EMBL GEMs Salinicoccus luteus DSM 17002: Transport, extracellular
Organism: Salinicoccus luteus DSM 17002
44 reactions and 36 genes.
The model file names no subsystems; reactions are grouped by the subsystem or pathway that their identifiers have in BiGG, VMH, KEGG or MetaCyc, so a group may be only a fragment of its pathway.

1. Acetaldehyde reversible transport
   Acetaldehyde [extracellular space] ⇌ Acetaldehyde [cytosol]
   Genes: none (spontaneous)

2. L alanine reversible transport via proton symport
   L-Alanine [extracellular space] + H+ [extracellular space] ⇌ L-Alanine [cytosol] + H+ [cytosol]
   Genes: WP_031544669.1 or WP_031546922.1 or WP_031547823.1

3. Alanine-Sodium symporter
   L-Alanine [extracellular space] + Sodium [extracellular space] → L-Alanine [cytosol] + Sodium [cytosol]
   Genes: WP_031546922.1

4. Benzoate transport (diffusion)
   Benzoate [extracellular space] ⇌ Benzoate [cytosol]
   Genes: none (spontaneous)

5. Lysine/Cadaverine antiporter
   1,5-Diaminopentane [cytosol] + H+ [extracellular space] + L-Lysine [extracellular space] → H+ [cytosol] + L-Lysine [cytosol] + 1,5-Diaminopentane [extracellular space]

6. Choline transport via proton symport
   Choline [extracellular space] + H+ [extracellular space] ⇌ Choline [cytosol] + H+ [cytosol]
   Genes: WP_031546558.1

7. Citrate transport via succinate antiport
   Succinate [cytosol] + Citrate [extracellular space] → Citrate [cytosol] + Succinate [extracellular space]
   Genes: WP_051682990.1

8. CO2 transporter via diffusion
   CO2 [extracellular space] ⇌ CO2 [cytosol]
   Genes: none (spontaneous)

9. Cytidine transport in via sodium symport
   Cytidine [extracellular space] + Sodium [extracellular space] → Cytidine [cytosol] + Sodium [cytosol]
   Genes: WP_031545970.1

10. M-diaminopimelic acid ABC transport
   ATP [cytosol] + H2O [cytosol] + Meso-2,6-Diaminoheptanedioate [extracellular space] → Meso-2,6-Diaminoheptanedioate [cytosol] + ADP [cytosol] + H+ [cytosol] + Phosphate [cytosol]

11. Deoxycytidine transport in via proton symport
   Deoxycytidine [extracellular space] + H+ [extracellular space] → Deoxycytidine [cytosol] + H+ [cytosol]
   Genes: WP_031545970.1

12. D lactate transport via proton symport
   H+ [extracellular space] + D-Lactate [extracellular space] ⇌ H+ [cytosol] + D-Lactate [cytosol]
   Genes: WP_031545472.1

13. Deoxyribose transport via ABC system
   ATP [cytosol] + H2O [cytosol] + Deoxyribose [extracellular space] → ADP [cytosol] + H+ [cytosol] + Phosphate [cytosol] + Deoxyribose [cytosol]

14. Ethanolamine transport via diffusion  extracellular
   Ethanolamine [extracellular space] ⇌ Ethanolamine [cytosol]

15. D-glucose transport in via proton symport
   D-Glucose [extracellular space] + H+ [extracellular space] → D-Glucose [cytosol] + H+ [cytosol]
   Genes: WP_031546150.1

16. Glyceraldehyde facilitated diffusion
   D-Glyceraldehyde [extracellular space] ⇌ D-Glyceraldehyde [cytosol]
   Genes: WP_031547772.1

17. Glycolate transport via proton symport, reversible
   Glycolate [extracellular space] + H+ [extracellular space] ⇌ Glycolate [cytosol] + H+ [cytosol]
   Genes: WP_031545472.1

18. Glycerol transport via channel
   Glycerol [cytosol] ⇌ Glycerol [extracellular space]
   Genes: WP_031547772.1

19. Glycine reversible transport via proton symport
   Glycine [extracellular space] + H+ [extracellular space] ⇌ Glycine [cytosol] + H+ [cytosol]
   Genes: WP_031546922.1

20. Guanine reversible transport via proton symport
   Guanine [extracellular space] + H+ [extracellular space] → Guanine [cytosol] + H+ [cytosol]
   Genes: WP_031547041.1

21. H2O transport via diffusion
   H2O [extracellular space] ⇌ H2O [cytosol]
   Genes: none (spontaneous)

22. H2St
   Hydrogen sulfide [extracellular space] ⇌ Hydrogen sulfide [cytosol]
   Genes: none (spontaneous)

23. Hypoxanthine reversible transport via proton symport
   H+ [extracellular space] + Hypoxanthine [extracellular space] → H+ [cytosol] + Hypoxanthine [cytosol]
   Genes: WP_031547041.1

24. Potassium reversible transport  via proton symport
   H+ [extracellular space] + Potassium [extracellular space] → H+ [cytosol] + Potassium [cytosol]
   Genes: WP_031548328.1 or (WP_031544280.1 and WP_031544448.1) or (WP_031544448.1 and WP_084185027.1)

25. L lactate reversible transport via proton symport
   H+ [extracellular space] + L-Lactate [extracellular space] ⇌ H+ [cytosol] + L-Lactate [cytosol]
   Genes: WP_031545472.1

26. Sodium proton antiporter  HNA is 11
   Sodium [cytosol] + H+ [extracellular space] → H+ [cytosol] + Sodium [extracellular space]
   Genes: WP_031545821.1 or WP_031546890.1 or WP_031547382.1 or WP_031547384.1 or WP_031547385.1 or WP_031547389.1 or WP_031547426.1 or WP_031547815.1 or WP_051683076.1 or WP_084184870.1 or (WP_031547382.1 and WP_031547384.1 and WP_031547385.1 and WP_031547387.1 and WP_031547389.1 and WP_031547391.1 and WP_051683076.1)

27. Sodium proton antiporter (H:NA is 1.5)
   2 Sodium [cytosol] + 3 H+ [extracellular space] → 3 H+ [cytosol] + 2 Sodium [extracellular space]
   Genes: WP_031546983.1

28. Ammonia reversible transport
   Ammonium [extracellular space] ⇌ Ammonium [cytosol]
   Genes: WP_031546743.1 (can also be spontaneous)

29. NMN permease
   NMN [extracellular space] → NMN [cytosol]

30. NMN transport via NMN glycohydrolase, EC 3.2.2.14
   H2O [cytosol] + NMN [extracellular space] → H+ [cytosol] + Nicotinamide [cytosol] + Alpha-D-Ribose 5-phosphate [cytosol]

31. NO transport (diffusion)
   Nitric oxide [extracellular space] ⇌ Nitric oxide [cytosol]

32. O2 transport  diffusion
   O2 [extracellular space] ⇌ O2 [cytosol]
   Genes: none (spontaneous)

33. Pantothenate reversible transport via proton symport
   H+ [extracellular space] + (R)-Pantothenate [extracellular space] ⇌ H+ [cytosol] + (R)-Pantothenate [cytosol]
   Genes: WP_031544529.1

34. Pantothenate sodium symporter
   Sodium [extracellular space] + (R)-Pantothenate [extracellular space] ⇌ Sodium [cytosol] + (R)-Pantothenate [cytosol]
   Genes: WP_051683006.1

35. L proline reversible transport via proton symport
   H+ [extracellular space] + L-Proline [extracellular space] ⇌ H+ [cytosol] + L-Proline [cytosol]
   Genes: WP_084185008.1

36. Na+/Proline-L symporter
   Sodium [extracellular space] + L-Proline [extracellular space] → Sodium [cytosol] + L-Proline [cytosol]
   Genes: WP_031545645.1 or WP_031546614.1

37. Spermidine transport out via proton antiport
   Spermidine [cytosol] + H+ [extracellular space] → H+ [cytosol] + Spermidine [extracellular space]
   Genes: WP_031547035.1

38. Thymidine transport in via sodium symport
   Sodium [extracellular space] + Thymidine [extracellular space] → Sodium [cytosol] + Thymidine [cytosol]
   Genes: WP_031545970.1

39. Thiamine transport in via proton symport
   H+ [extracellular space] + Thiamin [extracellular space] → H+ [cytosol] + Thiamin [cytosol]

40. Urea transport via facilitate diffusion
   Urea [extracellular space] ⇌ Urea [cytosol]
   Genes: WP_031547772.1

41. Uridine transport in via proton symport
   H+ [extracellular space] + Uridine [extracellular space] → H+ [cytosol] + Uridine [cytosol]
   Genes: WP_031545970.1

42. Uridine transport in via sodium symport
   Sodium [extracellular space] + Uridine [extracellular space] → Sodium [cytosol] + Uridine [cytosol]
   Genes: WP_031545970.1

43. Alpha ketoglutaratemalate transporter
   2-Oxoglutarate [cytosol] + L-Malate [extracellular space] ⇌ L-Malate [cytosol] + 2-Oxoglutarate [extracellular space]
   Genes: WP_031545448.1

44. 2 oxoglutarate reversible transport via symport
   2-Oxoglutarate [extracellular space] + H+ [extracellular space] ⇌ 2-Oxoglutarate [cytosol] + H+ [cytosol]
   Genes: WP_031548050.1